IMP biosynthesis via salvage pathway in Sinorhizobium meliloti 1021

Class: Purine metabolism. Proteins placed by automatic annotation (unreviewed entries).

Sub-pathway: IMP from hypoxanthine
Step 1 of 1: hypoxanthine phosphoribosyltransferase (EC 2.4.2.8). Genes: hpt (SMc00719, Q92MG7)
  IMP + diphosphate = hypoxanthine + 5-phospho-alpha-D-ribose 1-diphosphate [RHEA:17973]
  GMP + diphosphate = guanine + 5-phospho-alpha-D-ribose 1-diphosphate [RHEA:25424]
